Organism: Solanum tuberosum
Source: MapMan bin assignment (PLAZA 5.0)

Tyrosyl sulfotransferase (1):
- LOC102585997 (protein-tyrosine sulfotransferase)

MapMan bin: Protein modification > tyrosine sulfation
Identifier: 18.6
Parent bin: Protein modification
Child terms with annotated genes: Protein modification > tyrosine sulfation > tyrosyl protein sulfotransferase (1)
